Pentose and glucuronate interconversion in Sinorhizobium terangae

Class: Carbohydrate metabolism. Proteins placed by automatic annotation (unreviewed entries).

Member: mannonate dehydratase (EC 4.2.1.8). Genes: uxuA (GHK62_31960, A0A6N7LQ13)
  D-mannonate = 2-dehydro-3-deoxy-D-gluconate + H2O [RHEA:20097]
Member: glucuronate isomerase (EC 5.3.1.12). Genes: uxaC (GHK62_31950, A0A6N7LNB9)
  aldehydo-D-galacturonate = keto-D-tagaturonate [RHEA:27702]
  D-glucuronate = D-fructuronate [RHEA:13049]
